Regulon: Bradi1g23460 targets
Species: Brachypodium distachyon
Database: PlantRegMap
Method: promoter scan with the factor's binding motif, no further support

Genes with the motif in their promoter (628):
Bradi0135s00100, Bradi1g00247, Bradi1g00390, Bradi1g00552, Bradi1g00607, Bradi1g01541, Bradi1g04286, Bradi1g04625, Bradi1g04935, Bradi1g05130, Bradi1g05192, Bradi1g05195, Bradi1g05813, Bradi1g06235, Bradi1g06270, Bradi1g07222, Bradi1g08130, Bradi1g08363, Bradi1g08760, Bradi1g09420, Bradi1g09600, Bradi1g09847, Bradi1g10635, Bradi1g10640, Bradi1g10715,
Bradi1g11027, Bradi1g11557, Bradi1g11920, Bradi1g11930, Bradi1g12852, Bradi1g12856, Bradi1g13590, Bradi1g13868, Bradi1g14608, Bradi1g14710, Bradi1g14720, Bradi1g14820, Bradi1g15615, Bradi1g15868, Bradi1g16740, Bradi1g17106, Bradi1g17345, Bradi1g19176, Bradi1g20925, Bradi1g21360, Bradi1g21440, Bradi1g21480, Bradi1g21922, Bradi1g22160, Bradi1g22480,
Bradi1g23100, Bradi1g23653, Bradi1g23861, Bradi1g24457, Bradi1g24522, Bradi1g24940, Bradi1g25050, Bradi1g25300, Bradi1g25480, Bradi1g26560, Bradi1g27080, Bradi1g27320, Bradi1g28010, Bradi1g28430, Bradi1g29160, Bradi1g29187, Bradi1g29210, Bradi1g29560, Bradi1g29697, Bradi1g29910, Bradi1g30270, Bradi1g30273, Bradi1g30468, Bradi1g30991, Bradi1g31010,
Bradi1g31460, Bradi1g31614, Bradi1g32200, Bradi1g33320, Bradi1g33500, Bradi1g35490, Bradi1g35604, Bradi1g35608, Bradi1g35881, Bradi1g36027, Bradi1g37770, Bradi1g37828, Bradi1g38170, Bradi1g38183, Bradi1g38370, Bradi1g38380, Bradi1g38640, Bradi1g38720, Bradi1g39276, Bradi1g40622, Bradi1g41003, Bradi1g41825, Bradi1g42467, Bradi1g42713, Bradi1g42753,
Bradi1g42950, Bradi1g43166, Bradi1g43310, Bradi1g43905, Bradi1g43950, Bradi1g44328, Bradi1g44760, Bradi1g45120, Bradi1g47170, Bradi1g47350, Bradi1g48820, Bradi1g48935, Bradi1g49253, Bradi1g49760, Bradi1g50927, Bradi1g51097, Bradi1g51954, Bradi1g53600, Bradi1g53830, Bradi1g54003, Bradi1g54670, Bradi1g54950, Bradi1g55180, Bradi1g55185, Bradi1g55300,
Bradi1g55484, Bradi1g55740, Bradi1g56010, Bradi1g56746, Bradi1g56910, Bradi1g58694, Bradi1g59715, Bradi1g59920, Bradi1g60000, Bradi1g61235, Bradi1g61477, Bradi1g61550, Bradi1g62240, Bradi1g62450, Bradi1g64460, Bradi1g65433, Bradi1g65950, Bradi1g66093, Bradi1g66270, Bradi1g66960, Bradi1g67240, Bradi1g67410, Bradi1g67420, Bradi1g68099, Bradi1g69461,
Bradi1g69571, Bradi1g69970, Bradi1g70165, Bradi1g70500, Bradi1g71570, Bradi1g71630, Bradi1g71637, Bradi1g72856, Bradi1g72905, Bradi1g73020, Bradi1g74500, Bradi1g74810, Bradi1g74820, Bradi1g75165, Bradi1g76362, Bradi1g76480, Bradi1g76770, Bradi1g77350, Bradi1g78235, Bradi1g78320, Bradi1g78487, Bradi2g00105, Bradi2g00477, Bradi2g00485, Bradi2g01140,
Bradi2g01810, Bradi2g02280, Bradi2g02380, Bradi2g02900, Bradi2g03497, Bradi2g03687, Bradi2g04252, Bradi2g05270, Bradi2g06440, Bradi2g06560, Bradi2g06700, Bradi2g07470, Bradi2g07570, Bradi2g09441, Bradi2g10180, Bradi2g11288, Bradi2g11800, Bradi2g12770, Bradi2g12980, Bradi2g13480, Bradi2g13635, Bradi2g15200, Bradi2g16727, Bradi2g16790, Bradi2g17591,
Bradi2g17610, Bradi2g18125, Bradi2g18750, Bradi2g18900, Bradi2g19917, Bradi2g21030, Bradi2g21150, Bradi2g21190, Bradi2g21396, Bradi2g21870, Bradi2g21930, Bradi2g22630, Bradi2g22902, Bradi2g22907, Bradi2g23138, Bradi2g23470, Bradi2g23664, Bradi2g23665, Bradi2g24002, Bradi2g24120, Bradi2g24340, Bradi2g24670, Bradi2g26386, Bradi2g26490, Bradi2g26660,
Bradi2g26860, Bradi2g26950, Bradi2g27174, Bradi2g27260, Bradi2g27330, Bradi2g27340, Bradi2g31230, Bradi2g31565, Bradi2g32300, Bradi2g32510, Bradi2g33095, Bradi2g33657, Bradi2g33676, Bradi2g33886, Bradi2g34480, Bradi2g34620, Bradi2g34745, Bradi2g34780, Bradi2g34837, Bradi2g35440, Bradi2g35980, Bradi2g36030, Bradi2g36322, Bradi2g36340, Bradi2g36782,
Bradi2g36875, Bradi2g37660, Bradi2g38107, Bradi2g38640, Bradi2g38981, Bradi2g39280, Bradi2g39935, Bradi2g40010, Bradi2g40640, Bradi2g42130, Bradi2g42460, Bradi2g42858, Bradi2g42890, Bradi2g42938, Bradi2g42950, Bradi2g42997, Bradi2g44020, Bradi2g45207, Bradi2g45486, Bradi2g45490, Bradi2g45850, Bradi2g46040, Bradi2g46800, Bradi2g47103, Bradi2g47240,
Bradi2g47530, Bradi2g47970, Bradi2g48960, Bradi2g49110, Bradi2g49546, Bradi2g49795, Bradi2g50111, Bradi2g50160, Bradi2g50815, Bradi2g51480, Bradi2g51510, Bradi2g51586, Bradi2g51630, Bradi2g51720, Bradi2g52110, Bradi2g52390, Bradi2g52650, Bradi2g54310, Bradi2g54777, Bradi2g55510, Bradi2g56102, Bradi2g56435, Bradi2g57140, Bradi2g58175, Bradi2g58580,
Bradi2g58820, Bradi2g59119, Bradi2g59137, Bradi2g59970, Bradi2g60140, Bradi2g60540, Bradi2g61550, Bradi2g61590, Bradi2g61890, Bradi2g62572, Bradi3g00530, Bradi3g00980, Bradi3g01100, Bradi3g01540, Bradi3g02087, Bradi3g02122, Bradi3g02290, Bradi3g02361, Bradi3g02438, Bradi3g02670, Bradi3g02780, Bradi3g02870, Bradi3g03295, Bradi3g03597, Bradi3g04981,
Bradi3g05020, Bradi3g05130, Bradi3g05930, Bradi3g05935, Bradi3g05977, Bradi3g06360, Bradi3g06406, Bradi3g07020, Bradi3g07096, Bradi3g08155, Bradi3g08420, Bradi3g08520, Bradi3g08637, Bradi3g08730, Bradi3g09300, Bradi3g09390, Bradi3g09423, Bradi3g09612, Bradi3g10260, Bradi3g10288, Bradi3g10325, Bradi3g10370, Bradi3g10390, Bradi3g10595, Bradi3g12710,
Bradi3g12870, Bradi3g13780, Bradi3g15541, Bradi3g15638, Bradi3g15775, Bradi3g17303, Bradi3g17573, Bradi3g18820, Bradi3g18907, Bradi3g19185, Bradi3g19216, Bradi3g19370, Bradi3g19515, Bradi3g19722, Bradi3g19788, Bradi3g19823, Bradi3g21110, Bradi3g21370, Bradi3g21380, Bradi3g22590, Bradi3g22820, Bradi3g22930, Bradi3g23378, Bradi3g24650, Bradi3g25477,
Bradi3g25633, Bradi3g27046, Bradi3g28100, Bradi3g28253, Bradi3g28332, Bradi3g28362, Bradi3g29270, Bradi3g29917, Bradi3g31130, Bradi3g31430, Bradi3g31610, Bradi3g31900, Bradi3g32700, Bradi3g32990, Bradi3g33582, Bradi3g33713, Bradi3g33895, Bradi3g34207, Bradi3g34260, Bradi3g34720, Bradi3g34757, Bradi3g35625, Bradi3g37010, Bradi3g37060, Bradi3g37493,
Bradi3g39450, Bradi3g39530, Bradi3g39540, Bradi3g41547, Bradi3g41960, Bradi3g42290, Bradi3g42430, Bradi3g42633, Bradi3g42990, Bradi3g43730, Bradi3g44040, Bradi3g44920, Bradi3g45164, Bradi3g45460, Bradi3g45790, Bradi3g46597, Bradi3g47371, Bradi3g47376, Bradi3g47627, Bradi3g47640, Bradi3g47750, Bradi3g47847, Bradi3g48070, Bradi3g48330, Bradi3g50050,
Bradi3g50930, Bradi3g51077, Bradi3g51420, Bradi3g51540, Bradi3g51585, Bradi3g51650, Bradi3g52390, Bradi3g53470, Bradi3g54230, Bradi3g54475, Bradi3g54597, Bradi3g55220, Bradi3g56210, Bradi3g57873, Bradi3g58026, Bradi3g58227, Bradi3g58810, Bradi3g58970, Bradi3g58990, Bradi3g59070, Bradi3g59950, Bradi3g60200, Bradi4g00410, Bradi4g00892, Bradi4g00940,
Bradi4g01035, Bradi4g01140, Bradi4g01240, Bradi4g01292, Bradi4g01966, Bradi4g02196, Bradi4g02308, Bradi4g02312, Bradi4g02415, Bradi4g02430, Bradi4g02450, Bradi4g02890, Bradi4g03303, Bradi4g03580, Bradi4g03650, Bradi4g03660, Bradi4g03670, Bradi4g03847, Bradi4g03897, Bradi4g04860, Bradi4g05250, Bradi4g05317, Bradi4g05590, Bradi4g05736, Bradi4g06067,
Bradi4g06310, Bradi4g06650, Bradi4g06655, Bradi4g07150, Bradi4g07630, Bradi4g08200, Bradi4g08350, Bradi4g08450, Bradi4g09142, Bradi4g09437, Bradi4g09587, Bradi4g11133, Bradi4g11523, Bradi4g12044, Bradi4g12222, Bradi4g12817, Bradi4g12818, Bradi4g13327, Bradi4g13490, Bradi4g13840, Bradi4g14170, Bradi4g14627, Bradi4g14694, Bradi4g15067, Bradi4g15183,
Bradi4g16023, Bradi4g16422, Bradi4g16492, Bradi4g16540, Bradi4g17390, Bradi4g17396, Bradi4g17583, Bradi4g18307, Bradi4g19628, Bradi4g20250, Bradi4g20665, Bradi4g20844, Bradi4g21230, Bradi4g21724, Bradi4g21767, Bradi4g21842, Bradi4g21984, Bradi4g21994, Bradi4g22245, Bradi4g22651, Bradi4g23075, Bradi4g23140, Bradi4g23290, Bradi4g24390, Bradi4g24773,
Bradi4g24798, Bradi4g25070, Bradi4g25134, Bradi4g25670, Bradi4g26140, Bradi4g26342, Bradi4g26830, Bradi4g27260, Bradi4g27423, Bradi4g28070, Bradi4g28294, Bradi4g28560, Bradi4g29080, Bradi4g30273, Bradi4g30560, Bradi4g31080, Bradi4g31086, Bradi4g31320, Bradi4g32340, Bradi4g33221, Bradi4g33490, Bradi4g34970, Bradi4g35140, Bradi4g35200, Bradi4g35330,
Bradi4g35650, Bradi4g36020, Bradi4g37267, Bradi4g37480, Bradi4g38350, Bradi4g38855, Bradi4g39057, Bradi4g39565, Bradi4g39590, Bradi4g39650, Bradi4g40170, Bradi4g40440, Bradi4g41300, Bradi4g41965, Bradi4g42890, Bradi4g44040, Bradi4g44227, Bradi4g44265, Bradi4g44621, Bradi4g44860, Bradi4g45110, Bradi4g45210, Bradi5g00330, Bradi5g00430, Bradi5g00451,
Bradi5g00806, Bradi5g01037, Bradi5g01180, Bradi5g01327, Bradi5g01760, Bradi5g02120, Bradi5g02182, Bradi5g02390, Bradi5g02560, Bradi5g05228, Bradi5g07865, Bradi5g08273, Bradi5g08363, Bradi5g08520, Bradi5g08830, Bradi5g09155, Bradi5g09170, Bradi5g09290, Bradi5g10150, Bradi5g10517, Bradi5g11040, Bradi5g11141, Bradi5g11261, Bradi5g11610, Bradi5g11615,
Bradi5g13047, Bradi5g13170, Bradi5g13602, Bradi5g14035, Bradi5g14050, Bradi5g14230, Bradi5g14350, Bradi5g14560, Bradi5g14910, Bradi5g14930, Bradi5g15659, Bradi5g15845, Bradi5g16100, Bradi5g17260, Bradi5g17510, Bradi5g18555, Bradi5g19373, Bradi5g20265, Bradi5g20758, Bradi5g21677, Bradi5g21687, Bradi5g22410, Bradi5g22590, Bradi5g23320, Bradi5g24110,
Bradi5g25521, Bradi5g27540, Bradi5g28020
